Path2Models BMID000000142031: Arachidonic acid metabolism
Organism: Mycobacterium canettii (strain CIPT 140010059)
1 reaction and 2 genes.
The model assigns no subsystems; reactions are grouped by the KEGG pathway of their KEGG reaction, so a group may be only a fragment of its pathway. Arrows are two-way because the pipeline did not curate directions.

1. (5-Glutamyl)-peptide:amino-acid 5-glutamyltransferase (MNXR59551_i), EC 2.3.2.2
   H(+) + an L-amino acid + leukotriene C4 ⇌ 5-L-glutamyl amino acid + leukotriene D4  (intracellular)
   Genes: ggtA or MCAN_RS12720

Genes: ggtA, MCAN_RS12720